L-methionine biosynthesis via de novo pathway in Aspergillus fijiensis CBS 313.89

Class: Amino-acid biosynthesis. Proteins placed by automatic annotation (unreviewed entries).

Sub-pathway: L-homoserine from L-aspartate
Step 3 of 3: homoserine dehydrogenase (EC 1.1.1.3). Genes: BO72DRAFT_452602 (A0A8G1RIT1)
  L-homoserine + NADP(+) = L-aspartate 4-semialdehyde + NADPH + H(+) [RHEA:15761]

Not placed at a step:
Other members. Genes: BO72DRAFT_445279 (A0A8G1RW97)
